Organism: Dorcoceras hygrometricum
Source: PlantRegMap
Method: promoter scan with the factor's binding motif, no further support

Genes with the motif in their promoter (884):
F511_00015 F511_00059 F511_00079 F511_00084 F511_00106 F511_00109 F511_00142 F511_00173 F511_00235 F511_00241 F511_00312 F511_00323 F511_00335 F511_00340 F511_00341 F511_00342 F511_00374 F511_00385 F511_00387 F511_00442 F511_00498 F511_00504 F511_00578 F511_00596 F511_00600
F511_00622 F511_00631 F511_00684 F511_00686 F511_00693 F511_00719 F511_00725 F511_00762 F511_00813 F511_00858 F511_00864 F511_00929 F511_00940 F511_00941 F511_00942 F511_00968 F511_01054 F511_01096 F511_01181 F511_01237 F511_01244 F511_01355 F511_01373 F511_01603 F511_01627
F511_01725 F511_01760 F511_01806 F511_01820 F511_01863 F511_01885 F511_01941 F511_01999 F511_02014 F511_02142 F511_02153 F511_02188 F511_02207 F511_02209 F511_02215 F511_02262 F511_02290 F511_02300 F511_02458 F511_02541 F511_02622 F511_02661 F511_02688 F511_02708 F511_02777
F511_02790 F511_02865 F511_02903 F511_02936 F511_02980 F511_03102 F511_03191 F511_03192 F511_03206 F511_03297 F511_03394 F511_03438 F511_03445 F511_03462 F511_03523 F511_03592 F511_03608 F511_03743 F511_03812 F511_03965 F511_03975 F511_03980 F511_04016 F511_04032 F511_04044
F511_04081 F511_04160 F511_04204 F511_04221 F511_04277 F511_04358 F511_04370 F511_04415 F511_04489 F511_04571 F511_04572 F511_04619 F511_04644 F511_04694 F511_04736 F511_04737 F511_04778 F511_04782 F511_04792 F511_04801 F511_04887 F511_05126 F511_05142 F511_05191 F511_05249
F511_05250 F511_05294 F511_05337 F511_05359 F511_05401 F511_05406 F511_05502 F511_05539 F511_05736 F511_05769 F511_05778 F511_05866 F511_05909 F511_05923 F511_06009 F511_06075 F511_06108 F511_06124 F511_06203 F511_06216 F511_06247 F511_06291 F511_06431 F511_06509 F511_06567
F511_06616 F511_06629 F511_06759 F511_06772 F511_06804 F511_06828 F511_06834 F511_06874 F511_06906 F511_06908 F511_06930 F511_06939 F511_07045 F511_07068 F511_07089 F511_07135 F511_07172 F511_07196 F511_07212 F511_07214 F511_07312 F511_07315 F511_07424 F511_07470 F511_07480
F511_07491 F511_07621 F511_07639 F511_07655 F511_07703 F511_07743 F511_07841 F511_07858 F511_07944 F511_08024 F511_08157 F511_08167 F511_08188 F511_08307 F511_08464 F511_08631 F511_08753 F511_08817 F511_08835 F511_08963 F511_09076 F511_09157 F511_09291 F511_09350 F511_09471
F511_09602 F511_09609 F511_09714 F511_09753 F511_09806 F511_09825 F511_09869 F511_09873 F511_09886 F511_09909 F511_10079 F511_10185 F511_10199 F511_10207 F511_10280 F511_10293 F511_10442 F511_10520 F511_10587 F511_10606 F511_10673 F511_10761 F511_10935 F511_10937 F511_10988
F511_11002 F511_11005 F511_11234 F511_11261 F511_11291 F511_11321 F511_11370 F511_11386 F511_11403 F511_11444 F511_11452 F511_11527 F511_11634 F511_11648 F511_11703 F511_11752 F511_11868 F511_11934 F511_12005 F511_12028 F511_12039 F511_12057 F511_12086 F511_12121 F511_12155
F511_12165 F511_12221 F511_12229 F511_12234 F511_12329 F511_12338 F511_12358 F511_12444 F511_12453 F511_12476 F511_12558 F511_12563 F511_12570 F511_12631 F511_12668 F511_12699 F511_12795 F511_12833 F511_12943 F511_12969 F511_12983 F511_13115 F511_13119 F511_13283 F511_13361
F511_13447 F511_13495 F511_13502 F511_13527 F511_13638 F511_13729 F511_13790 F511_13807 F511_13816 F511_13883 F511_13904 F511_13998 F511_14020 F511_14057 F511_14081 F511_14098 F511_14161 F511_14198 F511_14346 F511_14405 F511_14438 F511_14730 F511_14820 F511_15135 F511_15300
F511_15433 F511_15435 F511_15521 F511_15624 F511_15717 F511_15735 F511_15766 F511_15772 F511_15850 F511_15889 F511_15951 F511_15952 F511_15967 F511_15989 F511_16002 F511_16032 F511_16033 F511_16151 F511_16158 F511_16251 F511_16260 F511_16325 F511_16475 F511_16590 F511_16615
F511_16674 F511_16883 F511_17060 F511_17110 F511_17140 F511_17199 F511_17233 F511_17286 F511_17297 F511_17311 F511_17360 F511_17372 F511_17375 F511_17391 F511_17553 F511_17569 F511_17661 F511_17663 F511_17786 F511_17848 F511_17915 F511_17958 F511_17988 F511_18132 F511_18139
F511_18164 F511_18194 F511_18197 F511_18263 F511_18291 F511_18334 F511_18377 F511_18461 F511_18537 F511_18584 F511_18641 F511_18649 F511_18668 F511_18674 F511_18872 F511_18904 F511_19062 F511_19149 F511_19213 F511_19232 F511_19248 F511_19251 F511_19264 F511_19287 F511_19306
F511_19354 F511_19428 F511_19475 F511_19508 F511_19572 F511_19598 F511_19614 F511_19624 F511_19650 F511_19668 F511_19889 F511_19952 F511_19957 F511_20002 F511_20102 F511_20128 F511_20171 F511_20198 F511_20227 F511_20246 F511_20343 F511_20404 F511_20427 F511_20459 F511_20536
F511_20545 F511_20560 F511_20573 F511_20589 F511_20601 F511_20706 F511_20753 F511_20818 F511_21010 F511_21021 F511_21117 F511_21291 F511_21388 F511_21395 F511_21409 F511_21472 F511_21492 F511_21559 F511_21564 F511_21644 F511_21734 F511_21741 F511_21796 F511_21845 F511_21850
F511_21941 F511_22041 F511_22044 F511_22050 F511_22075 F511_22273 F511_22313 F511_22386 F511_22466 F511_22505 F511_22532 F511_22554 F511_22624 F511_22698 F511_22716 F511_22721 F511_22749 F511_22791 F511_22816 F511_22866 F511_22892 F511_22906 F511_23063 F511_23157 F511_23223
F511_23228 F511_23243 F511_23251 F511_23287 F511_23307 F511_23421 F511_23430 F511_23511 F511_23570 F511_23620 F511_23645 F511_23673 F511_23715 F511_23728 F511_23996 F511_24077 F511_24089 F511_24130 F511_24196 F511_24228 F511_24304 F511_24332 F511_24343 F511_24352 F511_24421
F511_24439 F511_24469 F511_24709 F511_24716 F511_24734 F511_24800 F511_24818 F511_24827 F511_24849 F511_24869 F511_24874 F511_24925 F511_24997 F511_25004 F511_25010 F511_25018 F511_25032 F511_25051 F511_25066 F511_25133 F511_25164 F511_25243 F511_25250 F511_25304 F511_25312
F511_25534 F511_25544 F511_25586 F511_25645 F511_25768 F511_25828 F511_25854 F511_26005 F511_26039 F511_26122 F511_26134 F511_26168 F511_26221 F511_26297 F511_26299 F511_26310 F511_26343 F511_26368 F511_26429 F511_26467 F511_26557 F511_26559 F511_26634 F511_26645 F511_26701
F511_26709 F511_26712 F511_26715 F511_26874 F511_27005 F511_27020 F511_27050 F511_27072 F511_27197 F511_27199 F511_27235 F511_27243 F511_27253 F511_27324 F511_27327 F511_27363 F511_27386 F511_27394 F511_27460 F511_27514 F511_27528 F511_27550 F511_27559 F511_27620 F511_27648
F511_27676 F511_27701 F511_27720 F511_27726 F511_27835 F511_27839 F511_27846 F511_27885 F511_27935 F511_27976 F511_28017 F511_28068 F511_28171 F511_28328 F511_28329 F511_28339 F511_28357 F511_28371 F511_28396 F511_28509 F511_28516 F511_28521 F511_28621 F511_28650 F511_28673
F511_28787 F511_28843 F511_28873 F511_29108 F511_29147 F511_29214 F511_29237 F511_29238 F511_29281 F511_29517 F511_29525 F511_29685 F511_29717 F511_29723 F511_29743 F511_29771 F511_29773 F511_29780 F511_29870 F511_29894 F511_29920 F511_29937 F511_29993 F511_30020 F511_30073
F511_30259 F511_30309 F511_30327 F511_30352 F511_30369 F511_30388 F511_30414 F511_30468 F511_30538 F511_30544 F511_30665 F511_30733 F511_30740 F511_30744 F511_30769 F511_30780 F511_30866 F511_31035 F511_31078 F511_31086 F511_31259 F511_31308 F511_31355 F511_31457 F511_31494
F511_31529 F511_31545 F511_31549 F511_31560 F511_31762 F511_31774 F511_31816 F511_31980 F511_32075 F511_32115 F511_32116 F511_32186 F511_32242 F511_32261 F511_32353 F511_32390 F511_32591 F511_32758 F511_32800 F511_32814 F511_32837 F511_32856 F511_32937 F511_33116 F511_33270
F511_33281 F511_33341 F511_33351 F511_33422 F511_33428 F511_33430 F511_33540 F511_33585 F511_33754 F511_33781 F511_33843 F511_33874 F511_33981 F511_34026 F511_34066 F511_34174 F511_34186 F511_34191 F511_34288 F511_34358 F511_34370 F511_34371 F511_34395 F511_34404 F511_34548
F511_34642 F511_34655 F511_34698 F511_34703 F511_34772 F511_34851 F511_34915 F511_34924 F511_34943 F511_34977 F511_34996 F511_35025 F511_35112 F511_35138 F511_35151 F511_35206 F511_35343 F511_35402 F511_35409 F511_35410 F511_35473 F511_35483 F511_35514 F511_35611 F511_35625
F511_35670 F511_35748 F511_35760 F511_35826 F511_35858 F511_35902 F511_36015 F511_36019 F511_36041 F511_36042 F511_36074 F511_36143 F511_36195 F511_36234 F511_36386 F511_36425 F511_36432 F511_36456 F511_36486 F511_36509 F511_36527 F511_36579 F511_36611 F511_36659 F511_36680
F511_36692 F511_36711 F511_36836 F511_37007 F511_37034 F511_37101 F511_37126 F511_37127 F511_37190 F511_37335 F511_37374 F511_37391 F511_37532 F511_37570 F511_37577 F511_37631 F511_37776 F511_37782 F511_37908 F511_38125 F511_38358 F511_38367 F511_38384 F511_38396 F511_38619
F511_38679 F511_38724 F511_38933 F511_38956 F511_39025 F511_39030 F511_39108 F511_39127 F511_39412 F511_39433 F511_39451 F511_39502 F511_39535 F511_39618 F511_39623 F511_39655 F511_39709 F511_39719 F511_39770 F511_39805 F511_39809 F511_39838 F511_39970 F511_39983 F511_40067
F511_40103 F511_40157 F511_40244 F511_40360 F511_40405 F511_40427 F511_40485 F511_40574 F511_40599 F511_40608 F511_40625 F511_40697 F511_40699 F511_40876 F511_41031 F511_41095 F511_41110 F511_41139 F511_41176 F511_41257 F511_41388 F511_41391 F511_41486 F511_41543 F511_41551
F511_41569 F511_41602 F511_41603 F511_41610 F511_41696 F511_41803 F511_41817 F511_41883 F511_41906 F511_41990 F511_42016 F511_42122 F511_42240 F511_42244 F511_42257 F511_42305 F511_42329 F511_42406 F511_42752 F511_42777 F511_42805 F511_42847 F511_42895 F511_42924 F511_42936
F511_43054 F511_43064 F511_43075 F511_43154 F511_43193 F511_43195 F511_43304 F511_43324 F511_43444 F511_43452 F511_43547 F511_43678 F511_43715 F511_43777 F511_43778 F511_43779 F511_43824 F511_43828 F511_43924 F511_43933 F511_44118 F511_44150 F511_44167 F511_44186 F511_44208
F511_44243 F511_44339 F511_44374 F511_44403 F511_44426 F511_44463 F511_44557 F511_44589 F511_44682 F511_44816 F511_44835 F511_44881 F511_44915 F511_45064 F511_45209 F511_45253 F511_45280 F511_45292 F511_45501 F511_45542 F511_45560 F511_45607 F511_45613 F511_45742 F511_45824
F511_45851 F511_45852 F511_46250 F511_46295 F511_46419 F511_46437 F511_46465 F511_46570 F511_47657

Regulon: F511_08658 targets
